Oryzalexin S biosynthesis

Organism: Theobroma cacao
Source: Plant Reactome R-TCA-1119521; GO: diterpene phytoalexin biosynthetic process (GO:0051502)

Inferred computationally, by protein orthology, from the curated rice pathway; names of forms and residue numbers follow that pathway's proteins.

Parent pathway: Secondary metabolism

Steps:

(1) syn-copalyl diphosphate->stemar-13-ene
syn-copalyl diphosphate -> stemar-13-ene
Compartment: plastid stroma
Catalysed by: TCM_033578
Where:
  syn-copalyl diphosphate = 5alpha,9beta,10alpha-labda-8(20),13-dien-15-yl diphosphate

Members (1): TCM_033578